Pathway: Monobactam biosynthesis - Arthrobacter koreensis
KEGG pathway ako00261
Organism: Arthrobacter koreensis (Prokaryotes > Bacteria > Actinomycetota > Arthrobacter)
Genes are placed on KEGG's reference pathway by orthology. The organism may not use every step.
Only part of this genome's gene assignments is listed here.
Class: Metabolism > Biosynthesis of other secondary metabolites

[Reactions]
  (2S,4S)-4-Hydroxy-2,3,4,5-tetrahydrodipicolinate => 2,3,4,5-Tetrahydrodipicolinate. 2,3,4,5-Tetrahydrodipicolinate + NAD+ + H2O <=> (2S,4S)-4-Hydroxy-2,3,4,5-tetrahydrodipicolinate + NADH + H+ (R04198, EC 1.17.1.8). Catalysed by 4-hydroxy-tetrahydrodipicolinate reductase: dapB (N9A08_06030).
  (2S,4S)-4-Hydroxy-2,3,4,5-tetrahydrodipicolinate => 2,3,4,5-Tetrahydrodipicolinate. 2,3,4,5-Tetrahydrodipicolinate + NADP+ + H2O <=> (2S,4S)-4-Hydroxy-2,3,4,5-tetrahydrodipicolinate + NADPH + H+ (R04199, EC 1.17.1.8). Catalysed by 4-hydroxy-tetrahydrodipicolinate reductase: dapB.

[Other genes on the map]
  asd (N9A08_12585): aspartate-semialdehyde dehydrogenase [K00133; EC 1.2.1.11]
